Long day regulated expression of florigens

Organism: Coffea canephora
Source: Plant Reactome R-CCN-8934036; GO: inflorescence development (GO:0010229)

Inferred computationally, by protein orthology, from the curated rice pathway; names of forms and residue numbers follow that pathway's proteins.

Part of: Inflorescence development

Steps (the source gives no order; links and order are inferred where one step's product is used by another):

(1) Expression of PhyB under long day photoperiod
Outputs: GSCOC_T00025673001
Location: nucleoplasm
Activators (+): Long day Photoperiod
Next: step 2

(2) Expression of Hd1 under long day photoperiod
Outputs: GSCOC_T00039735001
Location: nucleoplasm
Activators (+): phospho-GSCOC_T00017690001
Negative regulators: GSCOC_T00025673001 | HDR1:OSK4 | Homologues of COP1 | Hd1:Ghd7
Where:
  HDR1:OSK4 = complex of Ghost homologue of HDR1, Homologues of OSK4
  Homologues of OSK4 = any of GSCOC_T00004342001, GSCOC_T00039612001
  Homologues of COP1 = any of GSCOC_T00020879001, GSCOC_T00017860001
  phospho-GSCOC_T00017690001: with phosphorylated residue
  Hd1:Ghd7 = complex of Ghost homologue of Ghd7, GSCOC_T00039735001
Next: step 3

(3) Formation of OsHAPL1:DTH8:Hd1 regulatory complex
Reaction: GSCOC_T00037613001 + GSCOC_T00039735001 + GSCOC_T00000290001 -> OsHAPL1:DTH8:Hd1
Location: nucleoplasm
Where:
  OsHAPL1:DTH8:Hd1 = complex of GSCOC_T00037613001, GSCOC_T00039735001, GSCOC_T00000290001

(4) Expression of IDS1
Outputs: GSCOC_T00028097001
Location: nucleoplasm
Negative regulators: GSCOC_T00043055001

(5) Formation of EMF2B and VIL2 complex
Reaction: GSCOC_T00020401001 + GSCOC_T00041922001 -> EMF2B:VIL2
Location: nucleoplasm
Where:
  EMF2B:VIL2 = complex of GSCOC_T00020401001, GSCOC_T00041922001

Participating genes (13): GSCOC_T00000290001, GSCOC_T00004342001, GSCOC_T00017690001, GSCOC_T00017860001, GSCOC_T00020401001, GSCOC_T00020879001, GSCOC_T00025673001, GSCOC_T00028097001, GSCOC_T00037613001, GSCOC_T00039612001, GSCOC_T00039735001, GSCOC_T00041922001, GSCOC_T00043055001